A KEGG organism pathway
Organism: Hipposideros armiger (great roundleaf bat) (Eukaryotes > Animals > Mammals > Chiroptera)
Derived from the reference map by orthology, which does not show that the pathway is active here.

Reaction sequence 1 (genes listed for only part of it)
1. 5-Phospho-alpha-D-ribose 1-diphosphate + L-Glutamine => 5-Phosphoribosylamine. 5-Phosphoribosylamine + Diphosphate + L-Glutamate <=> L-Glutamine + 5-Phospho-alpha-D-ribose 1-diphosphate + H2O (R01072, EC 2.4.2.14). Catalysed by amidophosphoribosyltransferase: PPAT (109394368).
2. 5-Phosphoribosylamine => 5'-Phosphoribosylglycinamide. ATP + 5-Phosphoribosylamine + Glycine <=> ADP + Orthophosphate + 5'-Phosphoribosylglycinamide (R04144, EC 6.3.4.13). Catalysed by phosphoribosylamine--glycine ligase / phosphoribosylglycinamide formyltransferase / phosphoribosylformylglycinamidine cyclo-ligase: GART (109373228).
3. 5'-Phosphoribosylglycinamide => 5'-Phosphoribosyl-N-formylglycinamide. 10-Formyltetrahydrofolate + 5'-Phosphoribosylglycinamide <=> Tetrahydrofolate + 5'-Phosphoribosyl-N-formylglycinamide (R04325, EC 2.1.2.2). Catalysed by phosphoribosylamine--glycine ligase / phosphoribosylglycinamide formyltransferase / phosphoribosylformylglycinamidine cyclo-ligase: GART.
4. 5'-Phosphoribosyl-N-formylglycinamide => 2-(Formamido)-N1-(5'-phosphoribosyl)acetamidine. ATP + 5'-Phosphoribosyl-N-formylglycinamide + L-Glutamine + H2O <=> ADP + Orthophosphate + 2-(Formamido)-N1-(5'-phosphoribosyl)acetamidine + L-Glutamate (R04463, EC 6.3.5.3). Catalysed by phosphoribosylformylglycinamidine synthase: PFAS (109395133).
5. 2-(Formamido)-N1-(5'-phosphoribosyl)acetamidine => Aminoimidazole ribotide. ATP + 2-(Formamido)-N1-(5'-phosphoribosyl)acetamidine <=> ADP + Orthophosphate + Aminoimidazole ribotide (R04208, EC 6.3.3.1). Catalysed by phosphoribosylamine--glycine ligase / phosphoribosylglycinamide formyltransferase / phosphoribosylformylglycinamidine cyclo-ligase: GART.
6. Aminoimidazole ribotide => 5-Carboxyamino-1-(5-phospho-D-ribosyl)imidazole. Reaction R07404. No gene is listed for this step.
7. 5-Carboxyamino-1-(5-phospho-D-ribosyl)imidazole <=> 1-(5-Phospho-D-ribosyl)-5-amino-4-imidazolecarboxylate. Reaction R07405. No gene is listed for this step.
* Alternative to steps 6-7: Aminoimidazole ribotide <=> 1-(5-Phospho-D-ribosyl)-5-amino-4-imidazolecarboxylate. 1-(5-Phospho-D-ribosyl)-5-amino-4-imidazolecarboxylate <=> Aminoimidazole ribotide + CO2 (R04209, EC 4.1.1.21). Catalysed by phosphoribosylaminoimidazole carboxylase / phosphoribosylaminoimidazole-succinocarboxamide synthase: 109373280, PAICS (109394361).
8. 1-(5-Phospho-D-ribosyl)-5-amino-4-imidazolecarboxylate <=> 1-(5'-Phosphoribosyl)-5-amino-4-(N-succinocarboxamide)-imidazole. ATP + 1-(5-Phospho-D-ribosyl)-5-amino-4-imidazolecarboxylate + L-Aspartate <=> ADP + Orthophosphate + 1-(5'-Phosphoribosyl)-5-amino-4-(N-succinocarboxamide)-imidazole (R04591, EC 6.3.2.6). Catalysed by phosphoribosylaminoimidazole carboxylase / phosphoribosylaminoimidazole-succinocarboxamide synthase: 109373280, PAICS.
9. 1-(5'-Phosphoribosyl)-5-amino-4-(N-succinocarboxamide)-imidazole <=> 1-(5'-Phosphoribosyl)-5-amino-4-imidazolecarboxamide. 1-(5'-Phosphoribosyl)-5-amino-4-(N-succinocarboxamide)-imidazole <=> Fumarate + 1-(5'-Phosphoribosyl)-5-amino-4-imidazolecarboxamide (R04559, EC 4.3.2.2). Catalysed by adenylosuccinate lyase: ADSL (109392276).
10. 1-(5'-Phosphoribosyl)-5-amino-4-imidazolecarboxamide => 1-(5'-Phosphoribosyl)-5-formamido-4-imidazolecarboxamide. 10-Formyltetrahydrofolate + 1-(5'-Phosphoribosyl)-5-amino-4-imidazolecarboxamide <=> Tetrahydrofolate + 1-(5'-Phosphoribosyl)-5-formamido-4-imidazolecarboxamide (R04560, EC 2.1.2.3). Catalysed by phosphoribosylaminoimidazolecarboxamide formyltransferase / IMP cyclohydrolase: ATIC (109380540).
11. 1-(5'-Phosphoribosyl)-5-formamido-4-imidazolecarboxamide <=> IMP. IMP + H2O <=> 1-(5'-Phosphoribosyl)-5-formamido-4-imidazolecarboxamide (R01127, EC 3.5.4.10). Catalysed by phosphoribosylaminoimidazolecarboxamide formyltransferase / IMP cyclohydrolase: ATIC.

Reaction sequence 2
1. AMP => IMP. AMP + H2O <=> IMP + Ammonia (R00181, EC 3.5.4.6). Catalysed by AMP deaminase: AMPD2 (109375286), AMPD1 (109377009), AMPD3 (109390139).
2. IMP => Inosine. IMP + H2O <=> Inosine + Orthophosphate (R01126, EC 3.1.3.5). Catalysed by 5'-nucleotidase: NT5C2 (109379651), NT5C (109383759), NT5C1B (109388904), NT5M (109390361), NT5C1A (109392307); 5'-nucleotidase: NT5E (109388087).
3. From the substrate of step 1: AMP => Adenosine. AMP + H2O <=> Adenosine + Orthophosphate (R00183, EC 3.1.3.5). Catalysed by 5'-nucleotidase: NT5C2, NT5C, NT5C1B, NT5M, NT5C1A; 5'-nucleotidase: NT5E.
4. Adenosine => Inosine. Adenosine + H2O <=> Inosine + Ammonia (R01560, EC 3.5.4.4). Catalysed by adenosine deaminase: ADA (109379929); purine-nucleoside/S-methyl-5'-thioadenosine phosphorylase / adenosine deaminase: LACC1 (109386816); adenosine deaminase CECR1: ADA2 (109374953).
5. Inosine <=> Hypoxanthine. Inosine + Orthophosphate <=> Hypoxanthine + alpha-D-Ribose 1-phosphate (R01863, EC 2.4.2.1). Catalysed by purine-nucleoside phosphorylase: PNP (109376435); purine-nucleoside/S-methyl-5'-thioadenosine phosphorylase / adenosine deaminase: LACC1.
6. Hypoxanthine => Xanthine. Hypoxanthine + NAD+ + H2O <=> Xanthine + NADH + H+ (R01768, EC 1.17.1.4). Catalysed by xanthine dehydrogenase/oxidase: 109395899. Alternatively: Hypoxanthine + Oxygen + H2O <=> Xanthine + Hydrogen peroxide (R01769, EC 1.17.3.2). Catalysed by xanthine dehydrogenase/oxidase: 109395899.
7. Xanthine => Urate. Xanthine + NAD+ + H2O <=> Urate + NADH + H+ (R02103, EC 1.17.1.4). Catalysed by xanthine dehydrogenase/oxidase: 109395899. Alternatively: Xanthine + H2O + Oxygen <=> Urate + Hydrogen peroxide (R02107, EC 1.17.3.2). Catalysed by xanthine dehydrogenase/oxidase: 109395899.

Reaction sequence 3
1. IMP => N6-(1,2-Dicarboxyethyl)-AMP. GTP + IMP + L-Aspartate <=> GDP + Orthophosphate + N6-(1,2-Dicarboxyethyl)-AMP (R01135, EC 6.3.4.4). Catalysed by adenylosuccinate synthase: ADSS2 (109371379), ADSS1 (109381058).
2. N6-(1,2-Dicarboxyethyl)-AMP => AMP. N6-(1,2-Dicarboxyethyl)-AMP <=> Fumarate + AMP (R01083, EC 4.3.2.2). Catalysed by adenylosuccinate lyase: ADSL.
3. AMP <=> ADP. ATP + AMP <=> 2 ADP (R00127, EC 2.7.4.3). Catalysed by adenylate kinase: AK1 (109379916), AK8 (109382127), 109382734, AK5 (109383501), AK4 (109384948), 109388564, AK2 (109391478); adenylate kinase: AK6 (109375679); adenylate/nucleoside-diphosphate kinase: 109391420, 109391433. Alternatively: Nucleoside triphosphate + AMP <=> NDP + ADP (R00333, EC 2.7.4.10). Catalysed by nucleoside-triphosphate--adenylate kinase: AK3 (109384497).
4. ADP <=> ATP. ATP + NDP <=> ADP + Nucleoside triphosphate (R00331, EC 2.7.4.6). Catalysed by nucleoside-diphosphate kinase: 109380836, 109380837, NME7 (109385350), NME3 (109385889), NME4 (109385943); adenylate/nucleoside-diphosphate kinase: 109391420, 109391433.

Reaction sequence 4
1. IMP => Xanthosine 5'-phosphate. IMP + NAD+ + H2O <=> Xanthosine 5'-phosphate + NADH + H+ (R01130, EC 1.1.1.205). Catalysed by IMP dehydrogenase: IMPDH2 (109377225), IMPDH1 (109384642).
2. Xanthosine 5'-phosphate => GMP. ATP + Xanthosine 5'-phosphate + Ammonia <=> AMP + Diphosphate + GMP (R01230, EC 6.3.5.2). Catalysed by GMP synthase (glutamine-hydrolysing): GMPS (109373500). Alternatively: ATP + Xanthosine 5'-phosphate + L-Glutamine + H2O <=> AMP + Diphosphate + GMP + L-Glutamate (R01231, EC 6.3.5.2). Catalysed by GMP synthase (glutamine-hydrolysing): GMPS.
3. GMP <=> GDP. ATP + GMP <=> ADP + GDP (R00332, EC 2.7.4.8). Catalysed by guanylate kinase: GUK1 (109377254).
4. GDP <=> GTP. ATP + GDP <=> ADP + GTP (R00330, EC 2.7.4.6). Catalysed by nucleoside-diphosphate kinase: 109380836, 109380837, NME7, NME3, NME4; adenylate/nucleoside-diphosphate kinase: 109391420, 109391433.

Reaction sequence 5
1. GMP => Guanosine. GMP + H2O <=> Guanosine + Orthophosphate (R01227, EC 3.1.3.5). Catalysed by 5'-nucleotidase: NT5C2, NT5C, NT5C1B, NT5M, NT5C1A; 5'-nucleotidase: NT5E.
2. Guanosine <=> Guanine. Guanosine + Orthophosphate <=> Guanine + alpha-D-Ribose 1-phosphate (R02147, EC 2.4.2.1). Catalysed by purine-nucleoside phosphorylase: PNP; purine-nucleoside/S-methyl-5'-thioadenosine phosphorylase / adenosine deaminase: LACC1.
3. Guanine => Xanthine. Guanine + H2O <=> Xanthine + Ammonia (R01676, EC 3.5.4.3). Catalysed by guanine deaminase: GDA (109387003).
4. Xanthine => Urate. Reaction R02103 (109395899), as in step 7 of reaction sequence 2. Alternatively: Reaction R02107 (109395899), as in step 7 of reaction sequence 2.

Reaction sequence 6
1. ADP => dADP. dADP + Thioredoxin disulfide + H2O <=> Thioredoxin + ADP (R02017, EC 1.17.4.1). Catalysed by ribonucleoside-diphosphate reductase subunit M1: RRM1 (109372434); ribonucleoside-diphosphate reductase subunit M2: RRM2B (109374753), RRM2 (109386651).
2. dADP <=> dATP. ATP + dADP <=> ADP + dATP (R01137, EC 2.7.4.6). Catalysed by nucleoside-diphosphate kinase: 109380836, 109380837, NME7, NME3, NME4; adenylate/nucleoside-diphosphate kinase: 109391420, 109391433.
3. New starting compound: GDP => dGDP. dGDP + Thioredoxin disulfide + H2O <=> GDP + Thioredoxin (R02019, EC 1.17.4.1). Catalysed by ribonucleoside-diphosphate reductase subunit M1: RRM1; ribonucleoside-diphosphate reductase subunit M2: RRM2B, RRM2.
4. dGDP <=> dGTP. ATP + dGDP <=> ADP + dGTP (R01857, EC 2.7.4.6). Catalysed by nucleoside-diphosphate kinase: 109380836, 109380837, NME7, NME3, NME4; adenylate/nucleoside-diphosphate kinase: 109391420, 109391433.
5. New starting compound: CDP => dCDP. dCDP + Thioredoxin disulfide + H2O <=> Thioredoxin + CDP (R02024, EC 1.17.4.1). Catalysed by ribonucleoside-diphosphate reductase subunit M1: RRM1; ribonucleoside-diphosphate reductase subunit M2: RRM2B, RRM2.
6. dCDP => dCTP. ATP + dCDP <=> ADP + dCTP (R02326, EC 2.7.4.6). Catalysed by nucleoside-diphosphate kinase: 109380836, 109380837, NME7, NME3, NME4; adenylate/nucleoside-diphosphate kinase: 109391420, 109391433.
7. New starting compound: UDP => dUDP. dUDP + Thioredoxin disulfide + H2O <=> Thioredoxin + UDP (R02018, EC 1.17.4.1). Catalysed by ribonucleoside-diphosphate reductase subunit M1: RRM1; ribonucleoside-diphosphate reductase subunit M2: RRM2B, RRM2.
8. dUDP => dUTP. ATP + dUDP <=> ADP + dUTP (R02331, EC 2.7.4.6). Catalysed by nucleoside-diphosphate kinase: 109380836, 109380837, NME7, NME3, NME4; adenylate/nucleoside-diphosphate kinase: 109391420, 109391433.

Reaction sequence 7 (genes listed for only part of it)
1. Xanthine => Urate. Reaction R02103 (109395899), as in step 7 of reaction sequence 2. Alternatively: Reaction R02107 (109395899), as in step 7 of reaction sequence 2.
2. Urate => 5-Hydroxyisourate. Urate + Oxygen + H2O <=> 5-Hydroxyisourate + Hydrogen peroxide (R02106, EC 1.7.3.3). Catalysed by urate oxidase: 109385433.
3. 5-Hydroxyisourate => 5-Hydroxy-2-oxo-4-ureido-2,5-dihydro-1H-imidazole-5-carboxylate. 5-Hydroxyisourate + H2O <=> 5-Hydroxy-2-oxo-4-ureido-2,5-dihydro-1H-imidazole-5-carboxylate (R06601, EC 3.5.2.17). Catalysed by 5-hydroxyisourate hydrolase: 109378225, 109378401, 109383587.
4. 5-Hydroxy-2-oxo-4-ureido-2,5-dihydro-1H-imidazole-5-carboxylate => (S)-Allantoin. 5-Hydroxy-2-oxo-4-ureido-2,5-dihydro-1H-imidazole-5-carboxylate <=> (S)-Allantoin + CO2 (R06604, EC 4.1.1.97). Catalysed by 2-oxo-4-hydroxy-4-carboxy-5-ureidoimidazoline decarboxylase: URAD (109395208).
5. (S)-Allantoin <=> Allantoate. Reaction R02425. No gene is listed for this step.
6. Allantoate <=> Urea. Allantoate + H2O <=> (S)-Ureidoglycolate + Urea (R02422, EC 3.5.3.4). Catalysed by allantoicase: ALLC (109384716).

Further reactions
* D-Ribose 5-phosphate => 5-Phospho-alpha-D-ribose 1-diphosphate. ATP + D-Ribose 5-phosphate <=> AMP + 5-Phospho-alpha-D-ribose 1-diphosphate (R01049, EC 2.7.6.1). Catalysed by ribose-phosphate pyrophosphokinase: PRPS1L1 (109386977), PRPS2 (109387384), PRPS1 (109393357).
* Hypoxanthine => IMP. IMP + Diphosphate <=> Hypoxanthine + 5-Phospho-alpha-D-ribose 1-diphosphate (R01132, EC 2.4.2.8). Catalysed by hypoxanthine phosphoribosyltransferase: HPRT1 (109392652).
* Adenine <=> Deoxyadenosine. Deoxyadenosine + Orthophosphate <=> Adenine + 2-Deoxy-D-ribose 1-phosphate (R02557, EC 2.4.2.1). Catalysed by purine-nucleoside phosphorylase: PNP.
* Deoxyadenosine => dAMP. ATP + Deoxyadenosine <=> ADP + dAMP (R02089, EC 2.7.1.76). Catalysed by deoxycitidine/deoxyadenosine/deoxyguanosine kinase: DCK (109393701).
* dAMP <=> dADP. ATP + dAMP <=> ADP + dADP (R01547, EC 2.7.4.3). Catalysed by adenylate kinase: AK1, AK8, 109382734, AK5, AK4, 109388564, AK2; adenylate kinase: AK6; adenylate/nucleoside-diphosphate kinase: 109391420, 109391433.
* dAMP <=> Deoxyadenosine. dAMP + H2O <=> Deoxyadenosine + Orthophosphate (R02088, EC 3.1.3.5, 3.1.3.89). Catalysed by 5'-nucleotidase: NT5C2, NT5C, NT5C1B, NT5M, NT5C1A; 5'-deoxynucleotidase: HDDC2 (109393164); 5'-nucleotidase: NT5E.
* Deoxyadenosine => Deoxyinosine. Deoxyadenosine + H2O <=> Deoxyinosine + Ammonia (R02556, EC 3.5.4.4). Catalysed by adenosine deaminase: ADA; adenosine deaminase CECR1: ADA2.
* Deoxyinosine <=> Hypoxanthine. Deoxyinosine + Orthophosphate <=> Hypoxanthine + 2-Deoxy-D-ribose 1-phosphate (R02748, EC 2.4.2.1). Catalysed by purine-nucleoside phosphorylase: PNP.
* Adenine => 8-Hydroxyadenine. Adenine + NAD+ + H2O <=> 8-Hydroxyadenine + NADH + H+ (R12987, EC 1.17.1.4). Catalysed by xanthine dehydrogenase/oxidase: 109395899.
* 8-Hydroxyadenine => 2,8-Dihydroxyadenine. 8-Hydroxyadenine + NAD+ + H2O <=> 2,8-Dihydroxyadenine + NADH + H+ (R12988, EC 1.17.1.4). Catalysed by xanthine dehydrogenase/oxidase: 109395899.
* 8-Hydroxyadenine => 2,8-Dihydroxyadenine. 8-Hydroxyadenine + H2O + Oxygen <=> 2,8-Dihydroxyadenine + Hydrogen peroxide (R12990, EC 1.17.3.2). Catalysed by xanthine dehydrogenase/oxidase: 109395899.
* Adenine => 8-Hydroxyadenine. Adenine + H2O + Oxygen <=> 8-Hydroxyadenine + Hydrogen peroxide (R12989, EC 1.17.3.2). Catalysed by xanthine dehydrogenase/oxidase: 109395899.
* Adenosine <=> AMP. ATP + Adenosine <=> ADP + AMP (R00185, EC 2.7.1.20). Catalysed by adenosine kinase: ADK (109372659).
* Adenosine <=> Adenine. Adenosine + Orthophosphate <=> Adenine + alpha-D-Ribose 1-phosphate (R01561, EC 2.4.2.1). Catalysed by purine-nucleoside phosphorylase: PNP; purine-nucleoside/S-methyl-5'-thioadenosine phosphorylase / adenosine deaminase: LACC1.
* Xanthine => Xanthosine 5'-phosphate. Xanthosine 5'-phosphate + Diphosphate <=> Xanthine + 5-Phospho-alpha-D-ribose 1-diphosphate (R02142, EC 2.4.2.8). Catalysed by hypoxanthine phosphoribosyltransferase: HPRT1.
* Xanthosine 5'-phosphate => Xanthosine. Xanthosine 5'-phosphate + H2O <=> Xanthosine + Orthophosphate (R02719, EC 3.1.3.5). Catalysed by 5'-nucleotidase: NT5C2, NT5C, NT5C1B, NT5M, NT5C1A; 5'-nucleotidase: NT5E.
* Xanthosine <=> Xanthine. Xanthosine + Orthophosphate <=> Xanthine + alpha-D-Ribose 1-phosphate (R02297, EC 2.4.2.1). Catalysed by purine-nucleoside phosphorylase: PNP.
* ADP => AMP. ADP + H2O <=> AMP + Orthophosphate (R00122, EC 3.6.1.5). Catalysed by apyrase: ENTPD1 (109380953), ENTPD8 (109381956), ENTPD3 (109393475).
* P1,P4-Bis(5'-adenosyl)tetraphosphate => ATP. P1,P4-Bis(5'-adenosyl)tetraphosphate + H2O <=> ATP + AMP (R00184, EC 3.6.1.17). Catalysed by bis(5'-nucleosidyl)-tetraphosphatase: NUDT2 (109371792).
* ATP => ADP. ATP + H2O <=> ADP + Orthophosphate (R00086, EC 3.6.1.15, 3.6.1.5, 3.6.1.-). Catalysed by adenosinetriphosphatase: 109381754; apyrase: ENTPD1, ENTPD8, ENTPD3; nucleoside-triphosphatase: NTPCR (109387742).
* ATP => AMP. ATP + H2O <=> AMP + Diphosphate (R00087, EC 3.6.1.9). Catalysed by ectonucleotide pyrophosphatase/phosphodiesterase family member 1/3: ENPP1 (109393835).
* ATP => 3',5'-Cyclic AMP. ATP <=> 3',5'-Cyclic AMP + Diphosphate (R00089, EC 4.6.1.1). Catalysed by adenylate cyclase 1: ADCY1 (109373011); adenylate cyclase 2: ADCY2 (109375976); adenylate cyclase 3: ADCY3 (109385186); adenylate cyclase 4: ADCY4 (109393593); adenylate cyclase 5: ADCY5 (109387200); adenylate cyclase 6: ADCY6 (109393238); adenylate cyclase 7: ADCY7 (109383261); adenylate cyclase 8: ADCY8 (109372359); adenylate cyclase 9: ADCY9 (109392133); adenylate cyclase 10: ADCY10 (109385065), 109393791.
* 3',5'-Cyclic AMP => AMP. 3',5'-Cyclic AMP + H2O <=> AMP (R00191, EC 3.1.4.17, 3.1.4.53). Catalysed by cAMP-specific phosphodiesterase 4: PDE4C (109382420), PDE4B (109384957), PDE4D (109385702), PDE4A (109391610); cGMP-inhibited 3',5'-cyclic phosphodiesterase B: PDE3B (109388277); dual 3',5'-cyclic-AMP and -GMP phosphodiesterase 11: PDE11A (109388921); calcium/calmodulin-dependent 3',5'-cyclic nucleotide phosphodiesterase: PDE1C (109374306), PDE1B (109391854), PDE1A (109392611); cGMP-dependent 3',5'-cyclic phosphodiesterase: PDE2A (109386300); high affinity cAMP-specific 3',5'-cyclic phosphodiesterase 7: PDE7A (109374871), PDE7B (109385638); high affinity cAMP-specific and IBMX-insensitive 3',5'-cyclic phosphodiesterase 8: PDE8A (109381475), PDE8B (109381912); cAMP and cAMP-inhibited cGMP 3',5'-cyclic phosphodiesterase 10: PDE10A (109373922); cGMP-inhibited 3',5'-cyclic phosphodiesterase A: PDE3A (109392979).
* GMP => IMP. IMP + Ammonia + NADP+ <=> GMP + NADPH + H+ (R01134, EC 1.7.1.7). Catalysed by GMP reductase: GMPR2 (109393653), GMPR (109395027).
* Guanine => GMP. GMP + Diphosphate <=> Guanine + 5-Phospho-alpha-D-ribose 1-diphosphate (R01229, EC 2.4.2.8). Catalysed by hypoxanthine phosphoribosyltransferase: HPRT1.
* GDP => GMP. GDP + H2O <=> GMP + Orthophosphate (R00328, EC 3.6.1.5, 3.6.1.6). Catalysed by apyrase: ENTPD1, ENTPD8, ENTPD3; ectonucleoside triphosphate diphosphohydrolase 5/6: ENTPD6 (109378612), ENTPD5 (109381563); soluble calcium-activated nucleotidase 1: CANT1 (109383715); ectonucleoside triphosphate diphosphohydrolase 4: ENTPD4 (109372329).
* dGTP => dGMP. dGTP + H2O <=> dGMP + Diphosphate (R01855, EC 3.6.1.-). Catalysed by XTP/dITP diphosphohydrolase: ITPA (109384357).
* dGMP <=> Deoxyguanosine. dGMP + H2O <=> Deoxyguanosine + Orthophosphate (R01968, EC 3.1.3.5, 3.1.3.89). Catalysed by 5'-nucleotidase: NT5C2, NT5C, NT5C1B, NT5M, NT5C1A; 5'-deoxynucleotidase: HDDC2; 5'-nucleotidase: NT5E.
* Deoxyguanosine <=> dGMP. ATP + Deoxyguanosine <=> ADP + dGMP (R01967, EC 2.7.1.113). Catalysed by deoxycitidine/deoxyadenosine/deoxyguanosine kinase: DCK; deoxyguanosine kinase: DGUOK (109371223).
* dGMP <=> dGDP. ATP + dGMP <=> ADP + dGDP (R02090, EC 2.7.4.8). Catalysed by guanylate kinase: GUK1.
* N6-Succino-2-amino-2'-deoxyadenylate => dZMP. N6-Succino-2-amino-2'-deoxyadenylate <=> dZMP + Fumarate (R12851, EC 4.3.2.2). Catalysed by adenylosuccinate lyase: ADSL.
* dZMP => dZDP. dZMP + ATP <=> dZDP + ADP (R12852, EC 2.7.4.8). Catalysed by guanylate kinase: GUK1.
* dZDP => dZTP. dZDP + ATP <=> dZTP + ADP (R12853, EC 2.7.4.6). Catalysed by nucleoside-diphosphate kinase: 109380836, 109380837, NME7, NME3, NME4.
* Deoxyguanosine <=> Guanine. Deoxyguanosine + Orthophosphate <=> Guanine + 2-Deoxy-D-ribose 1-phosphate (R01969, EC 2.4.2.1). Catalysed by purine-nucleoside phosphorylase: PNP.
* GTP => GDP. GTP + H2O <=> GDP + Orthophosphate (R00335, EC 3.6.1.5). Catalysed by apyrase: ENTPD1, ENTPD8, ENTPD3.
* GTP => GMP. GTP + H2O <=> GMP + Diphosphate (R00426, EC 3.6.1.9). Catalysed by ectonucleotide pyrophosphatase/phosphodiesterase family member 1/3: ENPP1.
* Guanosine 3'-diphosphate 5'-triphosphate <=> Guanosine 3',5'-bis(diphosphate). Guanosine 3'-diphosphate 5'-triphosphate + H2O <=> Guanosine 3',5'-bis(diphosphate) + Orthophosphate (R03409, EC 3.6.1.11). Catalysed by exopolyphosphatase: PRUNE1 (109372261).
* Guanosine 3',5'-bis(diphosphate) <=> GDP. Guanosine 3',5'-bis(diphosphate) + H2O <=> GDP + Diphosphate (R00336, EC 3.1.7.2). Catalysed by guanosine-3',5'-bis(diphosphate) 3'-pyrophosphohydrolase: HDDC3 (109381474).
* GTP => 3',5'-Cyclic GMP. GTP <=> 3',5'-Cyclic GMP + Diphosphate (R00434, EC 4.6.1.1, 4.6.1.2). Catalysed by adenylate cyclase 1: ADCY1; adenylate cyclase 2: ADCY2; adenylate cyclase 3: ADCY3; adenylate cyclase 4: ADCY4; adenylate cyclase 5: ADCY5; adenylate cyclase 6: ADCY6; adenylate cyclase 7: ADCY7; adenylate cyclase 8: ADCY8; adenylate cyclase 9: ADCY9; adenylate cyclase 10: ADCY10, 109393791; guanylate cyclase soluble subunit alpha: GUCY1A2 (109371447), GUCY1A1 (109377496); guanylate cyclase soluble subunit beta: GUCY1B1 (109377497), 109387114; heat-stable enterotoxin receptor: GUCY2C (109383130); guanylate cyclase 2D/E: GUCY2D (109395113); guanylate cyclase 2F: GUCY2F (109376730); atrial natriuretic peptide receptor 1: NPR1 (109373524); atrial natriuretic peptide receptor 2: NPR2 (109393761); guanylate cyclase 2G: 109384884.
* 3',5'-Cyclic GMP => GMP. 3',5'-Cyclic GMP + H2O <=> GMP (R01234, EC 3.1.4.17, 3.1.4.35). Catalysed by rod cGMP-specific 3',5'-cyclic phosphodiesterase subunit alpha: PDE6A (109375003); cGMP-inhibited 3',5'-cyclic phosphodiesterase B: PDE3B; dual 3',5'-cyclic-AMP and -GMP phosphodiesterase 11: PDE11A; calcium/calmodulin-dependent 3',5'-cyclic nucleotide phosphodiesterase: PDE1C, PDE1B, PDE1A; rod cGMP-specific 3',5'-cyclic phosphodiesterase subunit beta: PDE6B (109390960); cone cGMP-specific 3',5'-cyclic phosphodiesterase subunit alpha': PDE6C (109380963); retinal rod rhodopsin-sensitive cGMP 3',5'-cyclic phosphodiesterase subunit delta: PDE6D (109374357); retinal rod rhodopsin-sensitive cGMP 3',5'-cyclic phosphodiesterase subunit gamma: PDE6G (109393055); retinal cone rhodopsin-sensitive cGMP 3',5'-cyclic phosphodiesterase subunit gamma: PDE6H (109383125); high affinity cGMP-specific 3',5'-cyclic phosphodiesterase 9: PDE9A (109395179); cGMP-specific 3',5'-cyclic phosphodiesterase: PDE5A (109371400); cGMP-dependent 3',5'-cyclic phosphodiesterase: PDE2A; cAMP and cAMP-inhibited cGMP 3',5'-cyclic phosphodiesterase 10: PDE10A; cGMP-inhibited 3',5'-cyclic phosphodiesterase A: PDE3A.
* GTP => P1,P4-Bis(5'-guanosyl) tetraphosphate. P1,P4-Bis(5'-guanosyl) tetraphosphate + H2O <=> GTP + GMP (R01232, EC 3.6.1.17). Catalysed by bis(5'-nucleosidyl)-tetraphosphatase: NUDT2.
* P1,P3-Bis(5'-adenosyl) triphosphate => ADP. P1,P3-Bis(5'-adenosyl) triphosphate + H2O <=> ADP + AMP (R00187, EC 3.6.1.29). Catalysed by bis(5'-adenosyl)-triphosphatase: FHIT (109388237); ectonucleotide pyrophosphatase/phosphodiesterase family member 4: ENPP4 (109382899).
* ITP => IDP. ITP + H2O <=> IDP + Orthophosphate (R00719, EC 3.6.1.5). Catalysed by apyrase: ENTPD1, ENTPD8, ENTPD3.
* IDP <=> ITP. ATP + IDP <=> ADP + ITP (R00722, EC 2.7.4.6). Catalysed by nucleoside-diphosphate kinase: 109380836, 109380837, NME7, NME3, NME4; adenylate/nucleoside-diphosphate kinase: 109391420, 109391433.
* ITP => IMP. ITP + H2O <=> IMP + Diphosphate (R00720, EC 3.6.1.66). Catalysed by XTP/dITP diphosphohydrolase: ITPA.
* IDP => IMP. IDP + H2O <=> IMP + Orthophosphate (R00961, EC 3.6.1.5, 3.6.1.6, 3.6.1.64). Catalysed by apyrase: ENTPD1, ENTPD8, ENTPD3; ectonucleoside triphosphate diphosphohydrolase 5/6: ENTPD6, ENTPD5; soluble calcium-activated nucleotidase 1: CANT1; ectonucleoside triphosphate diphosphohydrolase 4: ENTPD4; U8 snoRNA-decapping enzyme: NUDT16 (109378247).
* ADP-ribose => D-Ribose 5-phosphate. ADP-ribose + H2O <=> AMP + D-Ribose 5-phosphate (R01054, EC 3.6.1.13, 3.6.1.53). Catalysed by manganese-dependent ADP-ribose/CDP-alcohol diphosphatase: ADPRM (109389128); ADP-ribose diphosphatase / 8-oxo-dGDP phosphatase / ADP-D-ribose pyrophosphorylase: NUDT5 (109390483); ADP-ribose diphosphatase: NUDT9 (109396348).
* alpha-D-Ribose 1-phosphate <=> D-Ribose 5-phosphate (R01057, EC 5.4.2.2, 5.4.2.7). Catalysed by phosphoglucomutase: PGM1 (109373933); phosphoglucomutase / phosphopentomutase: PGM2 (109379447).
* P1,P4-Bis(5'-xanthosyl) tetraphosphate => XTP. P1,P4-Bis(5'-xanthosyl) tetraphosphate + H2O <=> XTP + Xanthosine 5'-phosphate (R02805, EC 3.6.1.17). Catalysed by bis(5'-nucleosidyl)-tetraphosphatase: NUDT2.
* XTP => Xanthosine 5'-phosphate. XTP + H2O <=> Xanthosine 5'-phosphate + Diphosphate (R02720, EC 3.6.1.66). Catalysed by XTP/dITP diphosphohydrolase: ITPA.
* dIDP <=> dITP. ATP + dIDP <=> ADP + dITP (R03530, EC 2.7.4.6). Catalysed by nucleoside-diphosphate kinase: 109380836, 109380837, NME7, NME3, NME4; adenylate/nucleoside-diphosphate kinase: 109391420, 109391433.
* dITP => 2'-Deoxyinosine 5'-phosphate. dITP + H2O <=> 2'-Deoxyinosine 5'-phosphate + Diphosphate (R03531, EC 3.6.1.66). Catalysed by XTP/dITP diphosphohydrolase: ITPA.
* dIDP => 2'-Deoxyinosine 5'-phosphate. dIDP + H2O <=> 2'-Deoxyinosine 5'-phosphate + Orthophosphate (R10235, EC 3.6.1.64). Catalysed by U8 snoRNA-decapping enzyme: NUDT16.
* Sulfate => Adenylyl sulfate. ATP + Sulfate <=> Diphosphate + Adenylyl sulfate (R00529, EC 2.7.7.4). Catalysed by 3'-phosphoadenosine 5'-phosphosulfate synthase: PAPSS1 (109379432), PAPSS2 (109387536).
* Adenylyl sulfate => 3'-Phosphoadenylyl sulfate. ATP + Adenylyl sulfate <=> ADP + 3'-Phosphoadenylyl sulfate (R00509, EC 2.7.1.25). Catalysed by 3'-phosphoadenosine 5'-phosphosulfate synthase: PAPSS1, PAPSS2.

Name of this pathway: Purine metabolism - Hipposideros armiger (great roundleaf bat)
KEGG pathway hai00230
Class: Metabolism > Nucleotide metabolism

Modules complete in this genome
* De novo purine biosynthesis, PRPP + glutamine => IMP (M00048)
* Adenine ribonucleotide biosynthesis, IMP => ADP,ATP (M00049)
* Guanine ribonucleotide biosynthesis, IMP => GDP,GTP (M00050)
* Deoxyribonucleotide biosynthesis, ADP/GDP/CDP/UDP => dATP/dGTP/dCTP/dUTP (M00053)
* PRPP biosynthesis, ribose-5P => PRPP (M00005)
* Guanine ribonucleotide degradation, GMP => Urate (M00959)
* Adenine ribonucleotide degradation, AMP => Urate (M00958)
